Cyclopropane and cyclopropene fatty acids biosynthesis in Ostreococcus lucimarinus

Organism: Ostreococcus lucimarinus. PlantSEED functional roles with their genes and reactions; genes were assigned by protein similarity to curated Arabidopsis enzymes.

Cyclopropane-fatty-acyl-phospholipid synthase (EC 2.1.1.79), plant type
  genes: 2019
  S-Adenosyl-L-methionine + Phospholipid-Olefinic-Fatty-Acids <=> S-Adenosyl-homocysteine + H+ + Phospholipid-Cyclopropane-Fatty-Acids
  S-Adenosyl-L-methionine + Oleate <=> S-Adenosyl-homocysteine + H+ + dihydrosterculate

Class: Fatty acids

MetaCyc pathways covered: sterculate biosynthesis; cyclopropane fatty acid (CFA) biosynthesis